Organism: Nothoprocta perdicaria. Proteins placed by automatic annotation (unreviewed entries).

Sub-pathway: CTP from cytidine
Step 1 of 3: uridine/cytidine kinase (EC 2.7.1.48). Genes: UCKL1 (A0A8C6ZBD5), UCK2 (A0A8C6ZZI5)
  uridine + ATP = UMP + ADP + H(+) [RHEA:16825]
  cytidine + ATP = CMP + ADP + H(+) [RHEA:24674]
Step 1 of 3: uridine/cytidine kinase (EC 2.7.1.48). Genes: ENSNPEG00000001035.1 (A0A8C6YRJ2), UCKL1 (A0A8C6Z9S1)
  cytidine + ATP = CMP + ADP + H(+) [RHEA:24674]
  uridine + ATP = UMP + ADP + H(+) [RHEA:16825]

Pathway: CTP biosynthesis via salvage pathway (pyrimidine metabolism) in Nothoprocta perdicaria.
